Quinol oxidases (mitochondrial) in Chlamydomonas reinhardtii

Organism: Chlamydomonas reinhardtii. PlantSEED functional roles with their genes and reactions; genes were assigned by protein similarity to curated Arabidopsis enzymes.

Alternative oxidase, ubiquinol oxidase (EC 1.10.3.11)
  genes: Cre09.g395950.t1.2, Cre03.g169550.t1.1
  O2 [inside] + 4 H+ [inside] + 2 Ubiquinol-8 [inside] => 2 H2O [inside] + 4 H+ [outside] + 2 Ubiquinone-8 [inside]

Class: Energy